EMBL GEMs Sulfobacillus thermosulfidooxidans DSM 9293: Nucleotide Salvage Pathway
Organism: Sulfobacillus thermosulfidooxidans DSM 9293
90 reactions and 60 genes.
The model file names no subsystems; reactions are grouped by the subsystem or pathway that their identifiers have in BiGG, VMH, KEGG or MetaCyc, so a group may be only a fragment of its pathway.

- Adenine + H+ + H2O -> Hypoxanthine + Ammonium in the cytosol. Adenine deaminase (EC 3.5.4.2), encoded by WP_020375991.1.
- H2O + Hypoxanthine + NAD+ -> H+ + NADH + Xanthine in the cytosol. Hypoxanthine dehydrogenase (EC 1.17.1.4), encoded by WP_020373639.1.
- H2O + NAD+ + Xanthine -> H+ + NADH + Urate in the cytosol. Xanthine dehydrogenase (EC 1.17.1.4), encoded by WP_020373639.1.
- 5-Phospho-alpha-D-ribose 1-diphosphate + Xanthine -> Diphosphate + Xanthosine 5'-phosphate in the cytosol. Xanthine phosphoribosyltransferase (EC 2.4.2.8), encoded by WP_020374295.1.
- H2O + Xanthosine 5'-phosphate -> Phosphate + Xanthosine in the cytosol. 5'-nucleotidase (XMP) (EC 3.1.3.5), encoded by WP_020373095.1 or WP_084660820.1.
- H2O + Xanthosine -> D-Ribose + Xanthine in the cytosol. Xanthosine hydrolase (EC 3.2.2.1), encoded by WP_020374822.1.
- Hypoxanthine + 5-Phospho-alpha-D-ribose 1-diphosphate -> IMP + Diphosphate in the cytosol. Hypoxanthine phosphoribosyltransferase (Hypoxanthine) (EC 2.4.2.8), encoded by WP_020373930.1.
- H2O + IMP -> Inosine + Phosphate in the cytosol. 5'-nucleotidase (IMP) (EC 3.1.3.5), encoded by WP_020373095.1 or WP_084660820.1.
- H2O + Inosine -> Hypoxanthine + D-Ribose in the cytosol. Inosine hydrolase (EC 3.2.2.8), encoded by WP_020374822.1.
- Deoxyinosine + Phosphate <-> 2-Deoxy-D-ribose 1-phosphate + Hypoxanthine in the cytosol. Purine-nucleoside phosphorylase (Deoxyinosine) (EC 2.4.2.4), no gene assigned.
- Deoxyuridine + Phosphate <-> 2-Deoxy-D-ribose 1-phosphate + Uracil in the cytosol. Deoxyuridine phosphorylase (EC 2.4.2.4), encoded by WP_084661146.1.
- Phosphate + Thymidine <-> 2-Deoxy-D-ribose 1-phosphate + Thymine in the cytosol. Thymidine phosphorylase (EC 2.4.2.4), encoded by WP_084661146.1.
- Phosphate + Uridine <-> Alpha-D-Ribose 1-phosphate + Uracil in the cytosol. Pyrimidine-nucleoside phosphorylase (uracil) (EC 2.4.2.3), encoded by WP_084661146.1.
- Guanosine + Phosphate <-> Guanine + Alpha-D-Ribose 1-phosphate in the cytosol. Purine-nucleoside phosphorylase (Guanosine) (EC 2.4.2.15), no gene assigned.
- Guanine + H+ + H2O -> Ammonium + Xanthine in the cytosol. Guanine deaminase (EC 3.5.4.3), encoded by WP_020374673.1.
- Guanine + 5-Phospho-alpha-D-ribose 1-diphosphate -> GMP + Diphosphate in the cytosol. Guanine phosphoribosyltransferase (EC 2.4.2.8), encoded by WP_020373365.1 or WP_020373930.1.
- ATP + GMP <-> ADP + GDP in the cytosol. Guanylate kinase (GMP:ATP) (EC 2.7.4.8), encoded by WP_020373229.1 or WP_020375698.1 or WP_084660671.1.
- GMP + H2O -> Guanosine + Phosphate in the cytosol. 5'-nucleotidase (GMP) (EC 3.1.3.5), encoded by WP_020373095.1 or WP_084660820.1.
- 5-Phospho-alpha-D-ribose 1-diphosphate + Uracil -> Diphosphate + UMP in the cytosol. Uracil phosphoribosyltransferase (EC 2.4.2.9), encoded by WP_020376139.1 or WP_028962342.1.
- H2O + UMP -> Phosphate + Uridine in the cytosol. 5'-nucleotidase (UMP) (EC 3.1.3.5), encoded by WP_020373095.1 or WP_020373392.1 or WP_081503452.1 or WP_084660820.1 or WP_084661184.1.
- ATP + Uridine -> ADP + H+ + UMP in the cytosol. Uridine kinase  ATPUridine (EC 2.7.1.48), encoded by WP_020374138.1.
- ATP + UMP <-> ADP + UDP in the cytosol. UMP kinase (EC 2.7.4.4), encoded by WP_020373077.1 or WP_020373129.1 or WP_020373138.1.
- GTP + Uridine -> GDP + H+ + UMP in the cytosol. Uridine kinase (GTP:Uridine) (EC 2.7.1.48), encoded by WP_020374138.1.
- AMP + ATP <-> 2 ADP in the cytosol. Adenylate kinase (EC 2.7.4.3), encoded by WP_028962706.1.
- AMP + GTP <-> ADP + GDP in the cytosol. Adentylate kinase (GTP) (EC 2.7.4.4), encoded by WP_020375698.1 or WP_028962706.1.
- ATP -> CAMP + Diphosphate in the cytosol. Adenylate cyclase (EC 4.6.1.1), no gene assigned.
- CAMP + H2O -> AMP + H+ in the cytosol. 3',5'-cyclic-nucleotide phosphodiesterase (EC 3.1.4.53), encoded by WP_081700556.1 or WP_084661074.1.
- Adenine + 5-Phospho-alpha-D-ribose 1-diphosphate -> AMP + Diphosphate in the cytosol. Adenine phosphoribosyltransferase (EC 2.4.2.8), encoded by WP_020373365.1 or WP_020374295.1.
- ATP + H+ + H2O -> ITP + Ammonium in the cytosol. ATP amine hydrolysis (spontaneous) (EC 3.5.4.18), spontaneous (no gene).
- AMP + ITP <-> ADP + IDP in the cytosol. Adentylate kinase (ITP), encoded by WP_028962706.1.
- H2O + ITP -> H+ + IDP + Phosphate in the cytosol. Nucleoside-triphosphatase (ITP) (EC 3.6.1.5), encoded by WP_020374654.1.
- H2O + ITP -> H+ + IMP + Diphosphate in the cytosol. Nucleoside triphosphate pyrophosphorylase (itp) (EC 3.6.1.8), encoded by WP_020374307.1 or WP_020376583.1.
- Cytosine + H+ + H2O -> Ammonium + Uracil in the cytosol. Cytosine deaminase (EC 3.5.4.1), encoded by WP_026040660.1 or WP_026040663.1 or WP_084661378.1.
- ATP + CMP <-> ADP + CDP in the cytosol. Cytidylate kinase (CMP) (EC 2.7.4.25), encoded by WP_020373129.1 or WP_020373138.1.
- ATP + CDP <-> ADP + CTP in the cytosol. Nucleoside-diphosphate kinase (ATP:CDP) (EC 2.7.4.6), encoded by WP_020373105.1.
- CTP + H2O -> CDP + H+ + Phosphate in the cytosol. Nucleoside-triphosphatase (CTP) (EC 3.6.1.5), encoded by WP_020374654.1.
- CDP + H+ + Phosphoenolpyruvate -> CTP + Pyruvate in the cytosol. Pyruvate kinase(4) (EC 2.7.1.40), encoded by WP_028962331.1.
- CTP + H2O -> CMP + H+ + Diphosphate in the cytosol. Nucleoside triphosphate pyrophosphorylase (ctp) (EC 3.6.1.8), encoded by WP_020374307.1 or WP_083630397.1.
- CDP + Reduced thioredoxin -> DCDP + H2O + Oxidized thioredoxin in the cytosol. Ribonucleoside-diphosphate reductase (CDP) (EC 1.17.4.1), encoded by WP_020373358.1 or WP_020374806.1.
- ATP + DCMP <-> ADP + DCDP in the cytosol. Cytidylate kinase (dCMP) (EC 2.7.4.25), encoded by WP_020373129.1.
- ATP + DCDP <-> ADP + DCTP in the cytosol. Nucleoside-diphosphate kinase (ATP:dCDP) (EC 2.7.4.6), encoded by WP_020373105.1.
- DCTP + H+ + H2O -> DUTP + Ammonium in the cytosol. DCTP deaminase (EC 3.5.4.13), encoded by WP_020375729.1.
- DUTP + H2O -> DUMP + H+ + Diphosphate in the cytosol. DUTP diphosphatase (EC 3.6.1.23), encoded by WP_020373237.1.
- DUMP + H2O -> Deoxyuridine + Phosphate in the cytosol. 5'-nucleotidase (dUMP) (EC 3.1.3.89), encoded by WP_020373095.1 or WP_020373392.1 or WP_081503452.1 or WP_084660820.1 or WP_084661184.1.
- ATP + Deoxyuridine -> ADP + DUMP + H+ in the cytosol. Deoxyuridine kinase (ATP:Deoxyuridine) (EC 2.7.1.21), encoded by WP_020376451.1.
- ATP + DUMP <-> ADP + DUDP in the cytosol. Uridylate kinase (dUMP) (EC 2.7.4.9), encoded by WP_020373077.1 or WP_020373129.1 or WP_051005345.1.
- ATP + DUDP <-> ADP + DUTP in the cytosol. Nucleoside-diphosphate kinase (ATP:dUDP) (EC 2.7.4.6), encoded by WP_020373105.1.
- DCTP + H2O -> DCMP + H+ + Diphosphate in the cytosol. Nucleoside triphosphate pyrophosphorylase (dctp) (EC 3.6.1.65), encoded by WP_020374307.1 or WP_083630397.1.
- DCMP + H2O -> Deoxycytidine + Phosphate in the cytosol. 5'-nucleotidase (dCMP) (EC 3.1.3.89), encoded by WP_020373095.1 or WP_084660820.1.
- Deoxycytidine + H+ + H2O -> Deoxyuridine + Ammonium in the cytosol. Deoxycytidine deaminase (EC 3.5.4.5), encoded by WP_040767914.1.
- 2 GTP -> 2 Diphosphate + Cyclic diguanosine monophosphate in the cytosol. Diguanylate cyclase, encoded by WP_020374274.1 or WP_020374485.1 or WP_020375511.1 or WP_081503290.1 or WP_081503448.1 or WP_081700556.1 or WP_084660854.1 or WP_084660957.1 or WP_084661024.1 or WP_084661315.1 or WP_084661339.1 or WP_084661524.1 or WP_084662342.1 or WP_084662344.1.
- GTP + 2 H2O -> GMP + 2 H+ + 2 Phosphate in the cytosol. GTP diphosphohydrolase (EC 3.6.1.5), encoded by WP_084660721.1.
- GTP + H+ + H2O -> Ammonium + XTP in the cytosol. GTP amine hydrolysis (spontaneous), spontaneous (no gene).
- H2O + XTP -> H+ + Diphosphate + Xanthosine 5'-phosphate in the cytosol. Nucleoside triphosphate pyrophosphorylase (xtp) (EC 3.6.1.66), encoded by WP_020376583.1.
- H2O + 5-Phosphoguanylyl(3->5)guanosine -> 2 GMP + H+ in the cytosol. Linear diguanylate phosphodiesterase, no gene assigned.
- ATP + GDP <-> ADP + GTP in the cytosol. Nucleoside-diphosphate kinase (ATP:GDP) (EC 2.7.4.6), encoded by WP_020373105.1.
- ATP + UDP <-> ADP + UTP in the cytosol. Nucleoside-diphosphate kinase (ATP:UDP) (EC 2.7.4.6), encoded by WP_020373105.1.
- H2O + UTP -> H+ + Diphosphate + UMP in the cytosol. Nucleoside triphosphate pyrophosphorylase (utp) (EC 3.6.1.8), encoded by WP_020374307.1.
- ATP + H+ + Nicotinate D-ribonucleotide <-> Deamino-NAD+ + Diphosphate in the cytosol. Nicotinate-nucleotide adenylyltransferase (EC 2.7.7.18), encoded by WP_026040824.1.
- CMP + H2O -> Cytidine + Phosphate in the cytosol. 5'-nucleotidase (CMP) (EC 3.1.3.91), encoded by WP_020373095.1 or WP_084660820.1.
- Cytidine + H+ + H2O -> Ammonium + Uridine in the cytosol. Cytidine deaminase (EC 3.5.4.5), encoded by WP_040767914.1.
- Cytidine + GTP -> CMP + GDP + H+ in the cytosol. Cytidine kinase (GTP) (EC 2.7.1.48), encoded by WP_020374138.1.
- AMP + H2O -> Adenosine + Phosphate in the cytosol. 5'-nucleotidase (AMP) (EC 3.1.3.5), encoded by WP_020373095.1 or WP_084660820.1.
- Adenosine + H+ + H2O -> Inosine + Ammonium in the cytosol. Adenosine deaminase (EC 3.5.4.4), encoded by WP_020374673.1 or WP_084661777.1.
- Adenosine + ATP -> ADP + AMP + H+ in the cytosol. Adenosine kinase (EC 2.7.1.74), encoded by WP_028962706.1.
- GTP + H2O -> GDP + H+ + Phosphate in the cytosol. Nucleoside-triphosphatase (GTP) (EC 3.6.5.6), encoded by WP_020374654.1.
- GTP + H2O -> GMP + H+ + Diphosphate in the cytosol. Nucleoside triphosphate pyrophosphorylase (gtp) (EC 3.6.1.8), encoded by WP_020373678.1 or WP_020374307.1 or WP_083630397.1.
- ATP + H2O -> AMP + H+ + Diphosphate in the cytosol. Nucleoside triphosphate pyrophosphorylase (atp) (EC 3.6.1.8), encoded by WP_020374307.1.
- H+ + Phosphoenolpyruvate + UDP -> Pyruvate + UTP in the cytosol. Pyruvate kinase(2) (EC 2.7.1.40), encoded by WP_028962331.1.
- GDP + H+ + Phosphoenolpyruvate -> GTP + Pyruvate in the cytosol. Pyruvate kinase(3) (EC 2.7.1.40), encoded by WP_028962331.1.
- ADP + Reduced thioredoxin -> DADP + H2O + Oxidized thioredoxin in the cytosol. Ribonucleoside-diphosphate reductase (ADP) (EC 1.17.4.1), encoded by WP_020373358.1 or WP_020374806.1.
- ATP + DAMP <-> ADP + DADP in the cytosol. Deoxyadenylate kinase (EC 2.7.4.3), encoded by WP_028962706.1 or WP_081503191.1.
- ATP + DADP <-> ADP + DATP in the cytosol. Nucleoside-diphosphate kinase (ATP:dADP) (EC 2.7.4.6), encoded by WP_020373105.1.
- DATP + H+ + H2O -> DITP + Ammonium in the cytosol. DATP amine hydrolysis (spontaneous), spontaneous (no gene).
- DITP + H2O -> DIMP + H+ + Diphosphate in the cytosol. Nucleoside triphosphate pyrophosphorylase (ditp) (EC 3.6.1.66), encoded by WP_020374307.1 or WP_020376583.1.
- DIMP + H2O -> Deoxyinosine + Phosphate in the cytosol. 5'-nucleotidase (dIMP), encoded by WP_084660820.1.
- DATP + H2O -> DAMP + H+ + Diphosphate in the cytosol. Nucleoside triphosphate pyrophosphorylase (datp) (EC 3.6.1.19), encoded by WP_020374307.1.
- DAMP + H2O -> Deoxyadenosine + Phosphate in the cytosol. 5'-nucleotidase (dAMP) (EC 3.1.3.89), encoded by WP_020373095.1 or WP_084660820.1.
- Deoxyadenosine + H+ + H2O -> Deoxyinosine + Ammonium in the cytosol. Deoxyadenosine deaminase (EC 3.5.4.4), encoded by WP_084661777.1.
- GDP + Reduced thioredoxin -> DGDP + H2O + Oxidized thioredoxin in the cytosol. Ribonucleoside-diphosphate reductase (GDP) (EC 1.17.4.1), encoded by WP_020373358.1 or WP_020374806.1.
- ATP + DGMP <-> ADP + DGDP in the cytosol. Deoxyguanylate kinase (dGMP:ATP) (EC 2.7.4.8), encoded by WP_020373229.1 or WP_020375698.1 or WP_084660671.1.
- ATP + DGDP <-> ADP + DGTP in the cytosol. Nucleoside-diphosphate kinase (ATP:dGDP) (EC 2.7.4.6), encoded by WP_020373105.1.
- DGTP + H2O -> DGMP + H+ + Diphosphate in the cytosol. Nucleoside triphosphate pyrophosphorylase (dgtp) (EC 3.6.1.19), encoded by WP_020373678.1 or WP_020374307.1 or WP_083630397.1.
- DGMP + H2O -> Deoxyguanosine + Phosphate in the cytosol. 5'-nucleotidase (dGMP) (EC 3.1.3.89), encoded by WP_020373095.1 or WP_084660820.1.
- Reduced thioredoxin + UDP -> DUDP + H2O + Oxidized thioredoxin in the cytosol. Ribonucleoside-diphosphate reductase (UDP) (EC 1.17.4.1), encoded by WP_020373358.1 or WP_020374806.1.
- ATP + DTMP <-> ADP + DTDP in the cytosol. DTMP kinase (EC 2.7.4.9), encoded by WP_020374267.1 or WP_051005345.1.
- ATP + DTDP <-> ADP + DTTP in the cytosol. Nucleoside-diphosphate kinase (ATP:dTDP) (EC 2.7.4.6), encoded by WP_020373105.1.
- DTTP + H2O -> DTMP + H+ + Diphosphate in the cytosol. Nucleoside triphosphate pyrophosphorylase (dttp) (EC 3.6.1.19), encoded by WP_020374307.1.
- DTMP + H2O -> Phosphate + Thymidine in the cytosol. 5'-nucleotidase (dTMP) (EC 3.1.3.89), encoded by WP_020373095.1 or WP_020373392.1 or WP_081503452.1 or WP_084660820.1 or WP_084661184.1.
- ATP + Thymidine -> ADP + DTMP + H+ in the cytosol. Thymidine kinase (ATP:thymidine) (EC 2.7.1.21), encoded by WP_020376451.1 or WP_051005345.1.